CDP-diacylglycerol biosynthesis in Morella rubra

Class: Phospholipid metabolism. Proteins placed by automatic annotation (unreviewed entries).

Sub-pathway: CDP-diacylglycerol from sn-glycerol 3-phosphate
Step 2 of 3: 1-acylglycerol-3-phosphate O-acyltransferase (EC 2.3.1.51). Genes: CJ030_MR7G011549 (A0A6A1V5Q3), CJ030_MR3G015785 (A0A6A1W5K3), CJ030_MR2G002023 (A0A6A1WF48), CJ030_MR1G023286 (A0A6A1WQW6)
  a 1-acyl-sn-glycero-3-phosphate + an acyl-CoA = a 1,2-diacyl-sn-glycero-3-phosphate + CoA [RHEA:19709]
Step 3 of 3: phosphatidate cytidylyltransferase (EC 2.7.7.41). Genes: CJ030_MR5G011865 (A0A6A1VJH8), CJ030_MR2G001471 (A0A6A1WFZ1), CJ030_MR2G019387 (A0A6A1WGR9)
  a 1,2-diacyl-sn-glycero-3-phosphate + CTP + H(+) = a CDP-1,2-diacyl-sn-glycerol + diphosphate [RHEA:16229]

Not placed at a step:
Other members. Genes: CJ030_MR2G027153 (A0A6A1W8C0), CJ030_MR2G027140 (A0A6A1W8G5), CJ030_MR2G027149 (A0A6A1WF74), CJ030_MR1G027444 (A0A6A1WQC0), CJ030_MR1G027437 (A0A6A1WUR0)
